Pathway: Nicotinate and nicotinamide metabolism - Naumovozyma castellii
KEGG pathway ncs00760
Organism: Naumovozyma castellii (Eukaryotes > Fungi > Ascomycetes > Saccharomycetes)
The steps and any description are KEGG's general ones. This genome's genes are matched to them by orthology.
Class: Metabolism > Metabolism of cofactors and vitamins

Reactions:
- Nicotinate D-ribonucleotide <=> Deamino-NAD+. ATP + Nicotinate D-ribonucleotide <=> Diphosphate + Deamino-NAD+ (R03005, EC 2.7.7.1, 2.7.7.18). Catalysed by nicotinamide mononucleotide adenylyltransferase: NCAS0J00890 (NCAS_0J00890); nicotinamide-nucleotide adenylyltransferase: NCAS0B08970 (NCAS_0B08970).
- Deamino-NAD+ => NAD+. ATP + Deamino-NAD+ + L-Glutamine + H2O <=> AMP + Diphosphate + NAD+ + L-Glutamate (R00257, EC 6.3.5.1). Catalysed by NAD+ synthase (glutamine-hydrolysing): NCAS0H01610 (NCAS_0H01610).
- Succinate semialdehyde => Succinate. Succinate semialdehyde + NAD+ + H2O <=> Succinate + NADH + H+ (R00713, EC 1.2.1.16). Catalysed by succinate-semialdehyde dehydrogenase / glutarate-semialdehyde dehydrogenase: NCAS0E01450 (NCAS_0E01450).
- Succinate semialdehyde => Succinate. Succinate semialdehyde + NADP+ + H2O <=> Succinate + NADPH + H+ (R00714, EC 1.2.1.16, 1.2.1.79). Catalysed by succinate-semialdehyde dehydrogenase / glutarate-semialdehyde dehydrogenase: NCAS0E01450.
- Nicotinate D-ribonucleotide <=> Nicotinate. Nicotinate D-ribonucleotide + Diphosphate + ADP + Orthophosphate <=> Nicotinate + 5-Phospho-alpha-D-ribose 1-diphosphate + ATP + H2O + H+ (R01724, EC 6.3.4.21). Catalysed by nicotinate phosphoribosyltransferase: NCAS0B01690 (NCAS_0B01690), NCAS0C01440 (NCAS_0C01440).
- Nicotinate D-ribonucleotide => Nicotinate D-ribonucleoside. Nicotinate D-ribonucleotide + H2O <=> Nicotinate D-ribonucleoside + Orthophosphate (R03346, EC 3.1.3.-). Catalysed by IMP and pyridine-specific 5'-nucleotidase: NCAS0H02430 (NCAS_0H02430); pyrimidine and pyridine-specific 5'-nucleotidase: NCAS0E00430 (NCAS_0E00430), NCAS0F03810 (NCAS_0F03810).
- Nicotinate D-ribonucleoside <=> Nicotinate. Nicotinate D-ribonucleoside + Orthophosphate <=> Nicotinate + alpha-D-Ribose 1-phosphate + H+ (R02295, EC 2.4.2.1). Catalysed by purine-nucleoside phosphorylase: NCAS0H00710 (NCAS_0H00710).
- Nicotinate D-ribonucleoside => Nicotinate D-ribonucleotide. Nicotinate D-ribonucleotide + ADP <=> Nicotinate D-ribonucleoside + ATP (R03347, EC 2.7.1.173). Catalysed by nicotinamide/nicotinate riboside kinase: NCAS0G02380 (NCAS_0G02380).
- Nicotinate D-ribonucleoside => Nicotinate. Nicotinate D-ribonucleoside + H2O <=> Nicotinate + D-Ribose (R10046, EC 3.2.2.3). Catalysed by uridine nucleosidase: NCAS0A12010 (NCAS_0A12010).
- Deamino-NAD+ => Nicotinate D-ribonucleotide. Deamino-NAD+ + H2O <=> AMP + Nicotinate D-ribonucleotide (R03004, EC 3.6.1.22). Catalysed by NAD+ diphosphatase: NCAS0D04170 (NCAS_0D04170).
- Nicotinamide => Nicotinate. Nicotinamide + H2O <=> Nicotinate + Ammonia (R01268, EC 3.5.1.19). Catalysed by nicotinamidase: NCAS0A01870 (NCAS_0A01870).
- NAD+ => Nicotinamide D-ribonucleotide. NAD+ + H2O <=> AMP + Nicotinamide D-ribonucleotide (R00103, EC 3.6.1.22). Catalysed by NAD+ diphosphatase: NCAS0D04170.
- Nicotinamide D-ribonucleotide <=> NAD+. ATP + Nicotinamide D-ribonucleotide <=> Diphosphate + NAD+ (R00137, EC 2.7.7.1, 2.7.7.18). Catalysed by nicotinamide mononucleotide adenylyltransferase: NCAS0J00890; nicotinamide-nucleotide adenylyltransferase: NCAS0B08970.
- NAD+ => NADP+. ATP + NAD+ <=> ADP + NADP+ (R00104, EC 2.7.1.23). Catalysed by NAD+ kinase: NCAS0A13010 (NCAS_0A13010), NCAS0G04160 (NCAS_0G04160).
- NAD+ => Nicotinamide. NAD+ + Histone N6-acetyl-L-lysine + H2O <=> Nicotinamide + Histone-L-lysine + O-Acetyl-ADP-ribose + H+ (R10633, EC 2.3.1.286). Catalysed by NAD-dependent protein deacetylase SIR2: NCAS0B03050 (NCAS_0B03050), NCAS0C03490 (NCAS_0C03490), NCAS0G00840 (NCAS_0G00840), NCAS0I02150 (NCAS_0I02150), NCAS0J00610 (NCAS_0J00610).
- NAD+ => Nicotinamide. NAD+ + Protein N6-acetyl-L-lysine + H2O <=> Nicotinamide + Protein lysine + O-Acetyl-ADP-ribose + H+ (R10634, EC 2.3.1.286). Catalysed by NAD-dependent protein deacetylase SIR2: NCAS0B03050, NCAS0C03490, NCAS0G00840, NCAS0I02150, NCAS0J00610.
- Nicotinamide D-ribonucleotide => Nicotinamide-beta-riboside. Nicotinamide D-ribonucleotide + H2O <=> Nicotinamide-beta-riboside + Orthophosphate (R02323, EC 3.1.3.-). Catalysed by IMP and pyridine-specific 5'-nucleotidase: NCAS0H02430; pyrimidine and pyridine-specific 5'-nucleotidase: NCAS0E00430, NCAS0F03810.
- Nicotinamide-beta-riboside => Nicotinamide. Nicotinamide-beta-riboside + H2O <=> Nicotinamide + D-Ribose (R01273, EC 3.2.2.3). Catalysed by uridine nucleosidase: NCAS0A12010.
- Nicotinamide-beta-riboside <=> Nicotinamide. Nicotinamide-beta-riboside + Orthophosphate <=> Nicotinamide + alpha-D-Ribose 1-phosphate (R02294, EC 2.4.2.1). Catalysed by purine-nucleoside phosphorylase: NCAS0H00710.
- Nicotinamide-beta-riboside => Nicotinamide D-ribonucleotide. ATP + Nicotinamide-beta-riboside <=> ADP + Nicotinamide D-ribonucleotide (R02324, EC 2.7.1.22). Catalysed by nicotinamide/nicotinate riboside kinase: NCAS0G02380.
